Cyanate degradation

Organism: Cajanus cajan
Source: Plant Reactome R-CCA-1119586; GO: cyanate catabolic process (GO:0009440)

Inferred computationally, by protein orthology, from the curated rice pathway; names of forms and residue numbers follow that pathway's proteins.

Part of: Inorganic nutrients metabolism

Steps in order:

Reaction 1: Cyanate lyase
Reaction: HCO3- + cyanate + H+ -> CO2 + carbamate
Takes place in: cytosol
Enzyme or catalyst: C.cajan_03724, cyanate hydratase activity (EC 4.2.1.104)
Where:
  HCO3- = hydrogencarbonate
Next: step 2

Reaction 2: carbonic anhydrase
Reaction: CO2 + H2O -> HCO3-
Takes place in: cytosol
Enzyme or catalyst: carbonate dehydratase, carbonate dehydratase activity (EC 4.2.1.1)
Where:
  carbonate dehydratase = any of C.cajan_32389, Homologues of bifunctional monodehydroascorbate reductase and carbonic anhydrasenectarin-3 precursor (LOC_OS08G32750), Homologues of carbonic anhydrase (LOC_OS01G45274), Homologues of carbonic anhydrase (LOC_OS09G28910)
  Homologues of bifunctional monodehydroascorbate reductase and carbonic anhydrasenectarin-3 precursor (LOC_OS08G32750) = any of C.cajan_36003, C.cajan_36004, C.cajan_09971
  Homologues of carbonic anhydrase (LOC_OS01G45274) = any of C.cajan_24931, C.cajan_39734, C.cajan_12078, C.cajan_01076
  Homologues of carbonic anhydrase (LOC_OS09G28910) = any of C.cajan_29824, C.cajan_17114

Members (11): C.cajan_01076, C.cajan_03724, C.cajan_09971, C.cajan_12078, C.cajan_17114, C.cajan_24931, C.cajan_29824, C.cajan_32389, C.cajan_36003, C.cajan_36004, C.cajan_39734